Inorganic Ion Transport and Metabolism in Hydrobacter penzbergensis DSM 25353
Subsystem of EMBL GEMs Hydrobacter penzbergensis DSM 25353, a genome-scale metabolic model of Hydrobacter penzbergensis DSM 25353. It holds 25 reactions and 16 genes.
The model file names no subsystems; reactions are grouped by the subsystem or pathway that their identifiers have in BiGG, VMH, KEGG or MetaCyc, so a group may be only a fragment of its pathway.

- H+ [cytosol] + 2 Chloride [periplasm] → 2 Chloride [cytosol] + H+ [periplasm]. Chloride transport out via proton antiport (2:1) (periplasm), encoded by WP_092721883.1.
- Co2+ [cytosol] + H+ [periplasm] → H+ [cytosol] + Co2+ [periplasm]. Cobalt (Co+2) transport out via proton antiport (periplasm), encoded by WP_092721251.1 or WP_092724099.1.
- 4 Cu+ + 4 H+ + O2 → 4 Cu2+ + 2 H2O in the periplasm. Cuprous Oxidase (Cu+1) (EC 1.16.3), encoded by WP_092721490.1.
- Cu2+ [periplasm] → Cu2+ [cytosol]. Copper transport in via permease (no H+), no gene assigned.
- ATP [cytosol] + H2O [cytosol] + Fe-enterobactin [periplasm] → ADP [cytosol] + Fe-enterobactin [cytosol] + H+ [cytosol] + Phosphate [cytosol]. Fe-enterobactin transport via ABC system (periplasm) (EC 3.6.3.34), no gene assigned.
- FADH2 + 2 Fe-enterobactin → 2 Enterochelin + FAD + 2 Fe2+ + 2 H+ in the cytosol. Fe-enterobactin reduction (Fe(III)-unloading), no gene assigned.
- Fe2+ [cytosol] + H+ [periplasm] → H+ [cytosol] + Fe2+ [periplasm]. Iron (Fe+2) transport out via proton antiport (periplasm), encoded by WP_092724099.1.
- ATP [cytosol] + H2O [cytosol] + Fe2+ [periplasm] → ADP [cytosol] + Fe2+ [cytosol] + H+ [cytosol] + Phosphate [cytosol]. Iron (II) transport via ABC system (periplasm), encoded by WP_092724634.1.
- 4 Fe2+ + 4 H+ + O2 → 4 Fe3+ + 2 H2O in the periplasm. Ferroxidase (EC 1.16.3.1), encoded by WP_092721490.1.
- Enterochelin [periplasm] + H+ [periplasm] → H+ [cytosol] + Enterochelin [extracellular space]. Enterochelin transport (secretion periplasm), encoded by WP_092721556.1 or WP_092726797.1.
- ATP [cytosol] + H2O [cytosol] + Magnesium [periplasm] → ADP [cytosol] + H+ [cytosol] + Magnesium [cytosol] + Phosphate [cytosol]. Magnesium (Mg+2) ABC transporter (ubtake, periplasm) (EC 3.6.3.2), encoded by WP_092726451.1 or WP_092726458.1 or WP_092726977.1.
- Mn2+ [cytosol] + H+ [periplasm] → H+ [cytosol] + Mn2+ [periplasm]. Manganese (Mn+2) transport out via proton antiport (periplasm), encoded by WP_092721251.1 or WP_092724099.1.
- Sodium [cytosol] + 2 H+ [periplasm] → 2 H+ [cytosol] + Sodium [periplasm]. Sodium proton antiporter (H:NA is 2) (periplasm), encoded by WP_092724407.1.
- Ammonium [periplasm] ⇌ Ammonium [cytosol]. Ammonia reversible transport (periplasm), spontaneous (no gene).
- O2 [periplasm] ⇌ O2 [cytosol]. O2 transport via diffusion (periplasm), spontaneous (no gene).
- H+ [periplasm] + Phosphate [periplasm] ⇌ H+ [cytosol] + Phosphate [cytosol]. Phosphate reversible transport via symport (periplasm), encoded by WP_092724151.1.
- ATP [cytosol] + H2O [cytosol] + Sulfate [periplasm] → ADP [cytosol] + H+ [cytosol] + Phosphate [cytosol] + Sulfate [cytosol]. Sulfate transport via ABC system (periplasm) (EC 3.6.3.25), no gene assigned.
- ATP [cytosol] + H2O [cytosol] + Zinc [cytosol] → ADP [cytosol] + H+ [cytosol] + Phosphate [cytosol] + Zinc [periplasm]. Zinc (Zn+2) ABC transporter, efflux (periplasm) (EC 3.6.3.5), encoded by WP_092722924.1.
- Zinc [cytosol] + H+ [periplasm] → H+ [cytosol] + Zinc [periplasm]. Zinc (Zn+2) transport out via proton antiport (periplasm), encoded by WP_092721251.1 or WP_092724099.1.
- Cadmium [cytosol] + H+ [periplasm] → H+ [cytosol] + Cadmium [periplasm]. Cadmium (Cd+2) transport out via proton antiport (periplasm), encoded by WP_092721251.1 or WP_092724099.1.
- Cadmium [periplasm] → Cadmium [cytosol]. Cadmium (+2) transport in via permease (no H+), no gene assigned.
- H+ [periplasm] + Potassium [periplasm] → H+ [cytosol] + Potassium [cytosol]. Potassium transport in via proton symport (periplasm), encoded by WP_092722146.1 or WP_092723014.1.
- Potassium [cytosol] + H+ [periplasm] → H+ [cytosol] + Potassium [periplasm]. Potassium transport out via proton antiport (periplasm), encoded by WP_092721597.1.
- Nickel [cytosol] + H+ [periplasm] → H+ [cytosol] + Nickel [periplasm]. Nickle (Ni+2) transport out via proton antiport (periplasm), encoded by WP_092721251.1 or WP_092724099.1.
- ATP [cytosol] + H2O [cytosol] + Nickel [periplasm] → ADP [cytosol] + H+ [cytosol] + Nickel [cytosol] + Phosphate [cytosol]. Nickel transport via ABC system (uptake, periplasm) (EC 3.6.3.24), encoded by WP_092726451.1.